# Homologous recombination - Brassica rapa (field mustard)
KEGG pathway brp03440
Organism: Brassica rapa (field mustard) (Eukaryotes > Plants > Eudicots > Mustard family)
Genes are placed on KEGG's reference pathway by orthology. The organism may not use every step.
Class: Genetic Information Processing > Replication and repair

Homologous recombination (HR) is essential for the accurate repair of DNA double-strand breaks (DSBs), potentially lethal lesions. HR takes place in the late S-G2 phase of the cell cycle and involves the generation of a single-stranded region of DNA, followed by strand invasion, formation of a Holliday junction, DNA synthesis using the intact strand as a template, branch migration and resolution. It is investigated that RecA/Rad51 family proteins play a central role. The breast cancer susceptibility protein Brca2 and the RecQ helicase BLM (Bloom syndrome mutated) are tumor suppressors that maintain genome integrity, at least in part, through HR.

Interactions and regulation (reference wiring, genes placed by orthology):
* 103857408 [RAD50] binds 103844885 [MRE11].
* 103857408 [RAD50] is linked to 103870901 [NBN] (relation type not given).
* 103838057 [BRIP1]/103872859 [BRIP1] binds 103832186 [TOPBP1]/103828938 [TOPBP1].
* 103862208 [BABAM] binds 103828022 [BRE] and 103830424 [BRCC3].
* LOC103855405/LOC103868332 binds LOC103831044/LOC103853296.

Genes:
* 103869549: single-stranded DNA-binding protein, mitochondrial [K03111]
* 103837980: single-stranded DNA-binding protein, mitochondrial [K03111]
* 103849257: DNA repair protein recA homolog 3, mitochondrial isoform X1 [K03553]
* 103853162: DNA repair protein recA homolog 1, chloroplastic [K03553]
* 103830499: DNA repair protein recA homolog 1, chloroplastic [K03553]
* 103842639: DNA repair protein recA homolog 3, mitochondrial [K03553]
* 103868605: DNA polymerase I A, chloroplastic/mitochondrial [K02335; EC 2.7.7.7]
* 103869311: DNA polymerase I B, chloroplastic/mitochondrial isoform X1 [K02335; EC 2.7.7.7]
* LOC103827589 (103827589): ATP-dependent DNA helicase homolog RECG, chloroplastic [K03655; EC 5.6.2.4]
* 103857408: DNA repair protein RAD50 [K10866; EC 3.6.-.-]
* 103844885: double-strand break repair protein MRE11 [K10865]
* 103870901: nijmegen breakage syndrome 1 protein [K10867]
* 103873550: serine/threonine-protein kinase ATM [K04728; EC 2.7.11.1]
* 103858702: protein BREAST CANCER SUSCEPTIBILITY 1 homolog [K10683]
* 103834209: protein BREAST CANCER SUSCEPTIBILITY 1 homolog [K10683]
* 103843674: BRCA1-associated RING domain protein 1 [K10683]
* 103838057: Fanconi anemia group J protein homolog [K15362; EC 5.6.2.3]
* 103872859: Fanconi anemia group J protein homolog [K15362; EC 5.6.2.3]
* 103832186: DNA topoisomerase 2-binding protein 1-A isoform X2 [K10728]
* 103828938: BRCT domain-containing protein At4g02110 [K10728]
* 103862208: uncharacterized protein LOC103862208 [K20776]
* 103828022: BRISC and BRCA1-A complex member 2 [K12173]
* 103830424: uncharacterized protein LOC103830424 [K11864; EC 3.4.19.-]
* LOC103855405 (103855405): protein BREAST CANCER SUSCEPTIBILITY 2 homolog B isoform X2 [K08775]
* LOC103868332 (103868332): protein BREAST CANCER SUSCEPTIBILITY 2 homolog B isoform X2 [K08775]
* LOC103831044 (103831044): protein DELETION OF SUV3 SUPPRESSOR 1(I) [K10881]
* LOC103853296 (103853296): protein DSS1 HOMOLOG ON CHROMOSOME V [K10881]
* 103853634: replication protein A 70 kDa DNA-binding subunit C [K07466]
* 103828494: replication protein A 70 kDa DNA-binding subunit A isoform X1 [K07466]
* 103861037: replication protein A 70 kDa DNA-binding subunit E [K07466]
* 103860562: LOW QUALITY PROTEIN: replication protein A 70 kDa DNA-binding subunit D [K07466]
* 103837365: replication protein A 70 kDa DNA-binding subunit D [K07466]
* 103855752: LOW QUALITY PROTEIN: replication protein A 70 kDa DNA-binding subunit B [K07466]
* 103843883: replication protein A 32 kDa subunit B [K10739]
* 103864559: replication protein A 32 kDa subunit A [K10739]
* 103856623: replication protein A 14 kDa subunit B [K10740]
* 103845639: DNA repair protein RAD51 homolog 1 [K04482]
* 103856468: DNA repair protein RAD51 homolog 1 [K04482]
* 103864899: DNA repair protein RAD51 homolog 2 isoform X3 [K10869]
* 103866872: DNA repair protein RAD51 homolog 3 [K10870]
* 103836420: DNA repair protein RAD51 homolog 4 isoform X2 [K10871]
* 103837530: DNA repair protein XRCC2 homolog isoform X2 [K10879]
* 103856753: DNA repair protein XRCC3 homolog [K10880]
* 103869485: protein CHROMATIN REMODELING 25 [K10875; EC 5.6.2.-]
* 103845677: SNF2 domain-containing protein CLASSY 2 [K10875; EC 5.6.2.-]
* 103834007: SNF2 domain-containing protein CLASSY 1 [K10875; EC 5.6.2.-]
* 103828642: SNF2 domain-containing protein CLASSY 4 isoform X1 [K10875; EC 5.6.2.-]
* 103844121: SNF2 domain-containing protein CLASSY 3 [K10875; EC 5.6.2.-]
* 103860454: protein CHROMATIN REMODELING 35 [K10875; EC 5.6.2.-]
* 103860031: SNF2 domain-containing protein CLASSY 4 [K10875; EC 5.6.2.-]
* 103865259: protein CHROMATIN REMODELING 35 isoform X1 [K10875; EC 5.6.2.-]
* 103873814: DNA polymerase delta catalytic subunit [K02327; EC 2.7.7.7]
* 103848582: DNA polymerase delta small subunit [K02328]
* 103865926: DNA polymerase delta small subunit isoform X1 [K02328]
* 103832343: DNA polymerase delta subunit 3 isoform X1 [K03504]
* 103871760: uncharacterized protein LOC103871760 [K03505]
* 103834937: ATP-dependent DNA helicase Q-like 3 [K10901; EC 5.6.2.4]
* 103868069: ATP-dependent DNA helicase Q-like 4A isoform X3 [K10901; EC 5.6.2.4]
* LOC103855218 (103855218): DNA topoisomerase 3-alpha isoform X1 [K03165; EC 5.6.2.1]
* LOC103857411 (103857411): DNA topoisomerase 3-beta isoform X1 [K03165; EC 5.6.2.1]
* 103839872: crossover junction endonuclease MUS81 isoform X1 [K08991; EC 3.1.22.-]
* 103838066: crossover junction endonuclease EME1B [K10882; EC 3.1.22.-]
* 103864299: crossover junction endonuclease EME1A-like isoform X2 [K10882; EC 3.1.22.-]
